A KEGG organism pathway
Organism: Ralstonia insidiosa (Prokaryotes > Bacteria > Betaproteobacteria > Ralstonia)
Genes are placed on KEGG's reference pathway by orthology. The organism may not use every step.

[Reactions]
* L-Aspartate => 4-Phospho-L-aspartate. ATP + L-Aspartate <=> ADP + 4-Phospho-L-aspartate (R00480, EC 2.7.2.4). Catalysed by aspartate kinase: ACS15_2228.
* Sulfate => Adenylyl sulfate. ATP + Sulfate <=> Diphosphate + Adenylyl sulfate (R00529, EC 2.7.7.4). Catalysed by bifunctional enzyme CysN/CysC: ACS15_4345; sulfate adenylyltransferase subunit 1: cysN (ACS15_2665); sulfate adenylyltransferase subunit 2: ACS15_2666, cysD (ACS15_4344).
* Pyruvate + L-Aspartate 4-semialdehyde => (2S,4S)-4-Hydroxy-2,3,4,5-tetrahydrodipicolinate. L-Aspartate 4-semialdehyde + Pyruvate <=> (2S,4S)-4-Hydroxy-2,3,4,5-tetrahydrodipicolinate + H2O (R10147, EC 4.3.3.7). Catalysed by 4-hydroxy-tetrahydrodipicolinate synthase: ACS15_0734, ACS15_2256, ACS15_2790, ACS15_4694.
* (2S,4S)-4-Hydroxy-2,3,4,5-tetrahydrodipicolinate => 2,3,4,5-Tetrahydrodipicolinate. 2,3,4,5-Tetrahydrodipicolinate + NAD+ + H2O <=> (2S,4S)-4-Hydroxy-2,3,4,5-tetrahydrodipicolinate + NADH + H+ (R04198, EC 1.17.1.8). Catalysed by 4-hydroxy-tetrahydrodipicolinate reductase: dapB (ACS15_3026).
* (2S,4S)-4-Hydroxy-2,3,4,5-tetrahydrodipicolinate => 2,3,4,5-Tetrahydrodipicolinate. 2,3,4,5-Tetrahydrodipicolinate + NADP+ + H2O <=> (2S,4S)-4-Hydroxy-2,3,4,5-tetrahydrodipicolinate + NADPH + H+ (R04199, EC 1.17.1.8). Catalysed by 4-hydroxy-tetrahydrodipicolinate reductase: dapB.

[Other genes on the map]
* asd (ACS15_1183): aspartate-semialdehyde dehydrogenase [K00133; EC 1.2.1.11]

Name of this pathway: Monobactam biosynthesis - Ralstonia insidiosa
KEGG pathway rin00261
Class: Metabolism > Biosynthesis of other secondary metabolites
